Receptor: AT4G05140
Organism: Arabidopsis thaliana

Ligands in cell-cell communication lists:
1. AT1G54445: listed by PlantPhoneDB; from STRING
2. AT2G13542: listed by PlantPhoneDB; from STRING
3. AT4G09647: listed by PlantPhoneDB; from STRING
4. AT5G28288: listed by PlantPhoneDB; from STRING